Organism: Zoysia japonica ssp. nagirizaki
Source: MapMan bin assignment (PLAZA 5.0)

Genes assigned to this bin (7):
Zjn_sc00002.1.g03410.1.sm.mkhc, Zjn_sc00027.1.g06240.1.sm.mkhc, Zjn_sc00044.1.g05170.1.am.mkhc, Zjn_sc00001.1.g00430.1.sm.mkhc, Zjn_sc00043.1.g02480.1.sm.mkhc, Zjn_sc00026.1.g02760.1.sm.mkhc, Zjn_sc00003.1.g02220.1.sm.mkhc

MapMan bin: Multi-process regulation > calcium-dependent signalling > calcium sensor (CaM)
Identifier: 27.7.1
Parent bin: Multi-process regulation > calcium-dependent signalling
